Organism: Brachypodium distachyon
Source: MapMan bin assignment (PLAZA 5.0)

Genes assigned to this bin (1):
- LOC100830683 (probable ribonuclease P/MRP protein subunit POP5)

MapMan bin: RNA processing > ribonuclease activities > RNA-dependent RNase P complex > component RPP14/POP5
Identifier: 16.6.3.5
Parent bin: RNA processing > ribonuclease activities > RNA-dependent RNase P complex
